Organism: Salinigranum rubrum. Proteins placed by automatic annotation (unreviewed entries).

Sub-pathway: 5-phospho-alpha-D-ribose 1-diphosphate from D-ribose 5-phosphate (route I)
Step 1 of 1: ribose-phosphate diphosphokinase (EC 2.7.6.1). Genes: prs (C2R22_19200, A0A2I8VNK0)
  D-ribose 5-phosphate + ATP = 5-phospho-alpha-D-ribose 1-diphosphate + AMP + H(+) [RHEA:15609]

Pathway: 5-phospho-alpha-D-ribose 1-diphosphate biosynthesis (metabolic intermediate biosynthesis) in Salinigranum rubrum.
